Organism: Arabidopsis thaliana
Source: MapMan bin assignment (MapMan store resource 532)

Genes assigned to this bin (5):
RIP3, RIP2, RIP4, ICR1, RIP5

MapMan bin: Multi-process regulation > ROP-GTPase regulatory system > ROP GTPase effector activities > GTPase effector (RIP)
Identifier: 27.5.5.1
Parent bin: Multi-process regulation > ROP-GTPase regulatory system > ROP GTPase effector activities
